# Cadherin signaling - Malassezia japonica
KEGG pathway mjp04519
Organism: Malassezia japonica (Eukaryotes > Fungi > Basidiomycetes > Malasseziomycetes)
The steps and any description are KEGG's general ones. This genome's genes are matched to them by orthology.
Only part of this genome's gene assignments is listed here.

[Genes]
MJAP1_002201 (85225852): glycogen synthase kinase 3 beta [K03083; EC 2.7.11.26]
MKP2 (85224252): mitogen-activated protein kinase 1/3 [K04371; EC 2.7.11.24]
MJAP1_003833 (85227484): mitogen-activated protein kinase 1/3 [K04371; EC 2.7.11.24]
CDC42 (85223924): cell division control protein 42 [K04393]
HOG1 (85225753): p38 MAP kinase [K04441; EC 2.7.11.24]
RHO1 (85225156): Ras homolog gene family, member A [K04513]
arc1 (85225125): actin related protein 2/3 complex, subunit 1A/1B [K05757]
GLC7 (85225890): serine/threonine-protein phosphatase PP1 catalytic subunit [K06269; EC 3.1.3.16]
ARP3 (85225545): actin-related protein 3 [K18584]
